Organism: Trichomalopsis sarcophagae. Proteins placed by automatic annotation (unreviewed entries).

Sub-pathway: hypotaurine from L-cysteine
Step 1 of 2: cysteine dioxygenase (EC 1.13.11.20). Genes: TSAR_011439 (A0A232EJG8)
  L-cysteine + O2 = 3-sulfino-L-alanine + H(+) [RHEA:20441]

Pathway: taurine biosynthesis (organosulfur biosynthesis) in Trichomalopsis sarcophagae.
